Organism: Sylvietta virens. Proteins placed by automatic annotation (unreviewed entries).

Sub-pathway: D-glyceraldehyde 3-phosphate and acetaldehyde from 2-deoxy-alpha-D-ribose 1-phosphate
Step 2 of 2: deoxyribose-phosphate aldolase (EC 4.1.2.4). Genes: Dera (SYLVIR_R10662, A0A7L0KW10)
  2-deoxy-D-ribose 5-phosphate = D-glyceraldehyde 3-phosphate + acetaldehyde [RHEA:12821]

Pathway: 2-deoxy-D-ribose 1-phosphate degradation (carbohydrate degradation) in Sylvietta virens.
